Beta-ketoadipate pathway in Advenella kashmirensis W13003

Class: Aromatic compound metabolism. Proteins placed by automatic annotation (unreviewed entries).

Sub-pathway: 5-oxo-4,5-dihydro-2-furylacetate from catechol
Step 3 of 3: muconolactone Delta-isomerase (EC 5.3.3.4). Genes: W822_00535 (V8QUX6)
  (S)-muconolactone = (4,5-dihydro-5-oxofuran-2-yl)-acetate [RHEA:12348]
